L-phenylalanine degradation in Panthera tigris altaica

Class: Amino-acid degradation. Proteins placed by automatic annotation (unreviewed entries).

Sub-pathway: acetoacetate and fumarate from L-phenylalanine
Step 1 of 6: phenylalanine 4-monooxygenase (EC 1.14.16.1). Genes: ENSPTIG00000016305.1 (A0A8C9KM68)
  (6R)-L-erythro-5,6,7,8-tetrahydrobiopterin + L-phenylalanine + O2 = (4aS,6R)-4a-hydroxy-L-erythro-5,6,7,8-tetrahydrobiopterin + L-tyrosine [RHEA:20273]
Step 2 of 6: tyrosine transaminase (EC 2.6.1.5); aromatic-amino-acid transaminase (EC 2.6.1.57). Genes: ENSPTIG00000009357.1 (A0A8C9JHE5)
  L-tyrosine + 2-oxoglutarate = 3-(4-hydroxyphenyl)pyruvate + L-glutamate [RHEA:15093]
Step 4 of 6: homogentisate 1,2-dioxygenase (EC 1.13.11.5). Genes: ENSPTIG00000018099.1 (A0A8C9KEG5)
  homogentisate + O2 = 4-maleylacetoacetate + H(+) [RHEA:15449]
Step 5 of 6: maleylacetoacetate isomerase (EC 5.2.1.2). Genes: ENSPTIG00000014711.1 (A0A8C9JYZ4)
  4-maleylacetoacetate = 4-fumarylacetoacetate [RHEA:14817]
Step 5 of 6: maleylacetoacetate isomerase (EC 5.2.1.2); glutathione transferase (EC 2.5.1.18). Genes: ENSPTIG00000014711.1 (A0A8C9JZC8)
  4-maleylacetoacetate = 4-fumarylacetoacetate [RHEA:14817]
  RX + glutathione = an S-substituted glutathione + a halide anion + H(+) [RHEA:16437]
Step 6 of 6: fumarylacetoacetase (EC 3.7.1.2). Genes: ENSPTIG00000000474.1 (A0A8C9J252)
  4-fumarylacetoacetate + H2O = acetoacetate + fumarate + H(+) [RHEA:10244]
